Cysteine and methionine metabolism in Yarrowia lipolytica CLIB122
Subsystem of iYL619_PCP (YeastsModels), a genome-scale metabolic model of Yarrowia lipolytica CLIB122. It holds 31 reactions and 26 genes.

reaction | equation | compartment | EC | gene rule | PMID
O-Succinyl-L-homoserine succinate-lyase (deaminating; 2-oxobutanoate-forming) | O-Succinyl-L-homoserine + H2O ⇌ 2-Oxobutanoate + Succinate + Ammonium + H+ | cytoplasm | - | YALI0C22088g or YALI0D17402g | -
Acetyl-CoA:L-homoserine O-acetyltransferase | Acetyl-CoA + L-Homoserine → CoA + O-Acetyl-L-homoserine | cytoplasm | - | YALI0C24233g or YALI0E00836g | -
O-acetyl-L-homoserine:hydrogen sulfide S-(3-amino-3-carboxypropyl)transferase; O-acetyl-L-homoserine acetate-lyase (adding hydrogen sulfide) | O-Acetyl-L-homoserine + Hydrogen sulfide → L-Homocysteine + Acetate + H+ | cytoplasm | - | YALI0D25168g | -
S-Adenosyl-L-methionine:L-homocysteine S-methyltransferase | S-Adenosyl-L-methionine + L-Homocysteine → S-Adenosyl-L-homocysteine + L-Methionine + H+ | cytoplasm | - | YALI0F25641g | -
S-Adenosyl-L-homocysteine hydrolase | S-Adenosyl-L-homocysteine + H2O → Adenosine + L-Homocysteine | cytoplasm | - | YALI0F11759g | -
5-Methyltetrahydropteroyltri-L-glutamate:L-homocysteine S-methyltransferase | 5-Methyltetrahydropteroyltri-L-glutamate + L-Homocysteine → Tetrahydropteroyltri-L-glutamate + L-Methionine | cytoplasm | - | YALI0E12683g | -
ATP:L-methionine S-adenosyltransferase | ATP + L-Methionine + H2O → Phosphate + Diphosphate + S-Adenosyl-L-methionine | cytoplasm | - | YALI0B14509g | -
S-adenosyl-L-methionine carboxy-lyase [(5-deoxy-5-adenosyl)(3-aminopropyl)methylsulfonium-forming] | S-Adenosyl-L-methionine + H+ → S-Adenosylmethioninamine + CO2 | cytoplasm | - | YALI0E20361g | -
S-adenosylmethioninamine:putrescine 3-aminopropyltransferase | S-Adenosylmethioninamine + Putrescine → 5-Methylthioadenosine + Spermidine + H+ | cytoplasm | - | YALI0E33143g | -
S-methyl-5'-thioadenosine:phosphate S-methyl-5-thio-alpha-D-ribosyl-transferase | 5-Methylthioadenosine + Phosphate → Adenine + 5-Methylthio-5-deoxy-D-ribose 1-phosphate | cytoplasm | - | YALI0B13420g | -
5-Methylthio-5-deoxy-D-ribose-1-phosphate ketol-isomerase | 5-Methylthio-5-deoxy-D-ribose 1-phosphate → 5-Methylthio-5-deoxy-D-ribulose 1-phosphate | cytoplasm | - | YALI0A16698g | -
S-Methyl-5-thio-D-ribulose-1-phosphate hydro-lyase | 5-Methylthio-5-deoxy-D-ribulose 1-phosphate → 2,3-diketo-5-methylthio-1-phosphopentane + H2O | cytoplasm | - | YALI0C20427g | -
5-(methylthio)-2,3-dioxopentyl-phosphate phosphohydrolase (isomerizing) | 2,3-diketo-5-methylthio-1-phosphopentane + H2O → 1,2-Dihydroxy-5-(methylthio)pent-1-en-3-one + Phosphate | cytoplasm | - | YALI0D16797g | -
1,2-dihydroxy-5-(methylthio)pent-1-en-3-one:oxygen oxidoreductase (formate-forming) | 1,2-Dihydroxy-5-(methylthio)pent-1-en-3-one + O2 → 2-keto-4-methylthiobutyrate + Formate + 2 H+ | cytoplasm | - | YALI0A14498g | -
NO NAME | 2-keto-4-methylthiobutyrate + L-Glutamate → L-Methionine + 2-Oxoglutarate | cytoplasm | - | YALI0E20977g | -
L-Cysteine:2-oxoglutarate aminotransferase | L-Cysteine + 2-Oxoglutarate ⇌ Mercaptopyruvate + L-Glutamate | cytoplasm | - | YALI0B02178g or YALI0F29337g | -
3-Mercaptopyruvate:cyanide sulfurtransferase | Mercaptopyruvate + Sulfite → Thiosulfate + Pyruvate | cytoplasm | - | YALI0F23551g | -
L-Cysteine hydrogen-sulfide-lyase (deaminating; pyruvate-forming) | L-Cysteine + H2O ⇌ Hydrogen sulfide + Pyruvate + Ammonium | cytoplasm | - | YALI0D00605g or YALI0F05874g | -
O3-acetyl-L-serine:hydrogen-sulfide 2-amino-2-carboxyethyltransferase; O3-acetyl-L-serine acetate-lyase (adding hydrogen sulfide) | O-Acetyl-L-serine + Hydrogen sulfide → L-Cysteine + Acetate + H+ | cytoplasm | - | YALI0E08536g or YALI0F14047g | -
L-Cysteine:oxygen oxidoreductase | L-Cysteine + O2 → 3-Sulfino-L-alanine + 2 H+ | cytoplasm | - | YALI0F11627g | -
3-sulfino-L-alanine:2-oxoglutarate aminotransferase | 3-Sulfino-L-alanine + 2-Oxoglutarate + H+ → 3-Sulfinylpyruvate + L-Glutamate | cytoplasm | - | YALI0B02178g or YALI0F29337g | -
NO NAME | 3-Sulfinylpyruvate + H2O → Sulfite + Pyruvate + H+ | cytoplasm | - | - | -
O-Acetyl-L-homoserine succinate-lyase (adding cysteine) | O-Acetyl-L-homoserine + L-Cysteine → L-Cystathionine + Acetate + H+ | cytoplasm | - | YALI0C22088g or YALI0D17402g | -
L-cystathionine L-homocysteine-lyase (deaminating; pyruvate-forming) | L-Cystathionine + H2O → L-Homocysteine + Ammonium + Pyruvate | cytoplasm | - | YALI0D00605g | -
5-Methyltetrahydrofolate:L-homocysteine S-methyltransferase | 5-Methyltetrahydrofolate + L-Homocysteine → H+ + L-Methionine + 5,6,7,8-Tetrahydrofolate | cytoplasm | - | - | -
O-Succinyl-L-homoserine succinate-lyase (adding cysteine) | O-Succinyl-L-homoserine + L-Cysteine → L-Cystathionine + Succinate + H+ | cytoplasm | - | YALI0C22088g or YALI0D17402g | -
O4-succinyl-L-homoserine:hydrogen sulfide S-(3-amino-3-carboxypropyl)transferase; O-succinyl-L-homoserine succinate-lyase (adding hydrogen sulfide) | O-Succinyl-L-homoserine + Hydrogen sulfide → L-Homocysteine + Succinate + H+ | cytoplasm | - | YALI0C22088g or YALI0D17402g | -
O-acetyl-L-homoserine acetate-lyase (L-homocysteine forming) | O-Acetyl-L-homoserine + Thiosulfate + Reduced thioredoxin → L-Homocysteine + Sulfite + Oxidized thioredoxin + Acetate + H+ | cytoplasm | - | YALI0C22088g or YALI0D17402g | -
O3-acetyl-L-serine:thiosulfate 2-amino-2-carboxyethyltransferase (reducing, L-cysteine-forming); O3-acetyl-L-serine acetate-lyase (thiosulfate-reducing, L-cysteine-forming) | O-Acetyl-L-serine + Thiosulfate + Reduced thioredoxin → L-Cysteine + Sulfite + Oxidized thioredoxin + Acetate + H+ | cytoplasm | - | (YALI0D25168g) or (YALI0E08536g or YALI0F14047g) | -
L-methionine:oxidized-thioredoxin S-oxidoreductase | L-Methionine Sulfoxide + Reduced thioredoxin → L-Methionine + Oxidized thioredoxin + H2O | cytoplasm | - | YALI0F25201g | -
acetyl-CoA:L-serine O-acetyltransferase | L-Serine + Acetyl-CoA ⇌ O-Acetyl-L-serine + CoA | cytoplasm | - | - | -

Genes: YALI0B14509g, YALI0E20361g, YALI0F11759g, YALI0F25641g, YALI0D00605g, YALI0F05874g, YALI0F11627g, YALI0B02178g, YALI0F29337g, YALI0E08536g, YALI0F14047g, YALI0C22088g, YALI0D17402g, YALI0D25168g, YALI0B13420g, YALI0C24233g, YALI0E00836g, YALI0E33143g, YALI0F23551g, YALI0E12683g, YALI0A16698g, YALI0A14498g, YALI0C20427g, YALI0D16797g, YALI0F25201g, YALI0E20977g